Hopanoid biosynthesis in Prochlorothrix hollandica PCC 9006 = CALU 1027

Class: Secondary metabolite biosynthesis. Proteins placed by automatic annotation (unreviewed entries).

Other members. Genes: PROH_12675 (A0A0M2PYS1)
